# Glyoxylate and dicarboxylate metabolism - Micromonospora craniellae
KEGG pathway mcra00630
Organism: Micromonospora craniellae (Prokaryotes > Bacteria > Actinomycetota > Micromonospora)
Genes are placed on KEGG's reference pathway by orthology. The organism may not use every step.
Class: Metabolism > Carbohydrate metabolism

Glyoxylate cycle (module M00012, complete in this genome)
(1) Acetyl-CoA + Oxaloacetate <=> Citrate. Citrate + CoA <=> Acetyl-CoA + H2O + Oxaloacetate (R00351, EC 2.3.3.1). Catalysed by citrate synthase: ID554_00605, ID554_01210, ID554_10545.
(2) Citrate <=> cis-Aconitate. Citrate <=> cis-Aconitate + H2O (R01325, EC 4.2.1.3). Catalysed by aconitate hydratase: ID554_24895.
(3) cis-Aconitate <=> Isocitrate. Isocitrate <=> cis-Aconitate + H2O (R01900, EC 4.2.1.3). Catalysed by aconitate hydratase: ID554_24895.
(4) Isocitrate => Glyoxylate. Isocitrate <=> Succinate + Glyoxylate (R00479, EC 4.1.3.1). Catalysed by isocitrate/methylisocitrate lyase: aceA (ID554_26905).
(5) Acetyl-CoA + Glyoxylate <=> (S)-Malate. (S)-Malate + CoA <=> Acetyl-CoA + H2O + Glyoxylate (R00472, EC 2.3.3.9). Catalysed by malate synthase: ID554_26910.
(6) (S)-Malate <=> Oxaloacetate. (S)-Malate + NAD+ <=> Oxaloacetate + NADH + H+ (R00342, EC 1.1.1.37). Catalysed by malate dehydrogenase: ID554_19740.

Further reactions
Acetyl-CoA => Acetoacetyl-CoA. 2 Acetyl-CoA <=> CoA + Acetoacetyl-CoA (R00238, EC 2.3.1.9). Catalysed by acetyl-CoA C-acetyltransferase: ID554_08280, ID554_14695, ID554_20890, ID554_27910.
Propanoyl-CoA => (S)-Methylmalonyl-CoA. ATP + Propanoyl-CoA + HCO3- <=> ADP + Orthophosphate + (S)-Methylmalonyl-CoA (R01859, EC 6.4.1.3). Catalysed by acetyl-CoA/propionyl-CoA/long-chain acyl-CoA carboxylase, biotin carboxylase, biotin carboxyl carrier protein: ID554_08655; propionyl-CoA/long-chain acyl-CoA carboxylase carboxyl transferase subunit: ID554_08575.
(R)-Methylmalonyl-CoA <=> Succinyl-CoA (R00833, EC 5.4.99.2). Catalysed by methylmalonyl-CoA mutase, N-terminal domain: ID554_08730.
2-Phosphoglycolate => Glycolate. 2-Phosphoglycolate + H2O <=> Glycolate + Orthophosphate (R01334, EC 3.1.3.18). Catalysed by phosphoglycolate phosphatase: ID554_10605, ID554_14230.
Glycolate + Oxygen <=> Glyoxylate + Hydrogen peroxide (R00475, EC 1.1.3.15). Catalysed by glycolate dehydrogenase FAD-linked subunit: ID554_17840; glycolate dehydrogenase FAD-binding subunit: ID554_11505.
Hydrogen peroxide => Oxygen. 2 Hydrogen peroxide <=> Oxygen + 2 H2O (R00009, EC 1.11.1.6). Catalysed by catalase: ID554_26970.
Glycine => L-Serine. 5,10-Methylenetetrahydrofolate + Glycine + H2O <=> Tetrahydrofolate + L-Serine (R00945, EC 2.1.2.1). Catalysed by glycine hydroxymethyltransferase: ID554_00660, ID554_20730, ID554_26490.
Hydroxypyruvate => D-Glycerate. D-Glycerate + NAD+ <=> Hydroxypyruvate + NADH + H+ (R01388, EC 1.1.1.29). Catalysed by glycerate dehydrogenase: ID554_00325.
Glycine => Ammonia. Glycine + Tetrahydrofolate + NAD+ <=> 5,10-Methylenetetrahydrofolate + Ammonia + CO2 + NADH + H+ (R01221, EC 1.4.1.27). Catalysed by glycine cleavage system P protein (glycine dehydrogenase): gcvP (ID554_28690); dihydrolipoyl dehydrogenase: lpdA (ID554_23360); glycine cleavage system T protein (aminomethyltransferase): gcvT (ID554_23375); glycine cleavage system H protein: gcvH (ID554_28660).
Formate <=> CO2. Formate + NAD+ <=> H+ + CO2 + NADH (R00519, EC 1.17.1.9). Catalysed by formate dehydrogenase major subunit: ID554_28560, ID554_28565; formate dehydrogenase iron-sulfur subunit: ID554_28570.
2-Oxoglutarate + Glyoxylate => 2-Hydroxy-3-oxoadipate. 2-Hydroxy-3-oxoadipate + CO2 <=> 2-Oxoglutarate + Glyoxylate (R00474, EC 2.2.1.5). Catalysed by multifunctional 2-oxoglutarate metabolism enzyme: ID554_20380.
Glycolate => Glyoxylate. Glycolate + Acceptor <=> Glyoxylate + Reduced acceptor (R00476, EC 1.1.99.14). Catalysed by glycolate dehydrogenase FAD-linked subunit: ID554_17840; glycolate dehydrogenase FAD-binding subunit: ID554_11505.
Glycolate <=> Glyoxylate. Glycolate + NAD+ <=> Glyoxylate + NADH + H+ (R00717, EC 1.1.1.29). Catalysed by glycerate dehydrogenase: ID554_00325.
L-Glutamate => L-Glutamine. ATP + L-Glutamate + Ammonia <=> ADP + Orthophosphate + L-Glutamine (R00253, EC 6.3.1.2). Catalysed by glutamine synthetase: glnA (ID554_23245), glnA (ID554_23305).
Hydroxypyruvate <=> 2-Hydroxy-3-oxopropanoate (R01394, EC 5.3.1.22). Catalysed by hydroxypyruvate isomerase: ID554_10020.
D-Glycerate => 2-Phospho-D-glycerate. D-Glycerate + ATP <=> 2-Phospho-D-glycerate + ADP (R08572, EC 2.7.1.165). Catalysed by glycerate 2-kinase: ID554_23445.
Acetate => Acetyl-CoA. ATP + Acetate + CoA <=> AMP + Diphosphate + Acetyl-CoA (R00235, EC 6.2.1.1). Catalysed by acetyl-CoA synthetase: acs (ID554_10985).
4-Hydroxy-2-oxoglutarate <=> Pyruvate + Glyoxylate (R00470, EC 4.1.3.42). Catalysed by 2-dehydro-3-deoxyphosphogluconate aldolase / (4S)-4-hydroxy-2-oxoglutarate aldolase: eda (ID554_26875), ID554_28360.

Modules complete in this genome
Glyoxylate cycle (M00012)
Glycine cleavage system (M00621)
